TGFBR3 regulates activin signaling

Organism: Danio rerio
Source: Reactome R-DRE-9839406

Inferred computationally, by protein orthology, from the curated human pathway; names of forms and residue numbers follow that pathway's proteins.

Part of: Signaling by TGFBR3

References, PMID: 12493742, 10746731, 11278442

Steps in order:

Step 1: Inhibin-A binding to TGFBR3
Equation: INHIBIN-A [extracellular region] + tgfbr3 [plasma membrane] => INHIBIN-A:TGFBR3 [plasma membrane]
Where:
  INHIBIN-A = complex of inhbaa, INHA
  INHIBIN-A:TGFBR3 = complex of INHIBIN-A, tgfbr3
References, PMID: 11278442
Follows, from another pathway: TGFBR3 translocation to plasma membrane (in TGFBR3 PTM regulation)
Next: step 2

Step 2: InhibinA-TGFBR3 binding to ACVR2A
Equation: ACVR2A + INHIBIN-A:TGFBR3 => INHIBIN-A:TGFBR3:ACVR2A
Takes place in: plasma membrane
Where:
  INHIBIN-A:TGFBR3:ACVR2A = complex of ACVR2A, INHIBIN-A:TGFBR3
References, PMID: 12493742, 10746731

Genes (4): A0A0R4ISZ9, inha, inhbaa, tgfbr3